Pathway: Arginine and proline metabolism - Caproicibacterium lactatifermentans
KEGG pathway clf00330
Organism: Caproicibacterium lactatifermentans (Prokaryotes > Bacteria > Clostridia > Caproicibacterium)
Derived from the reference map by orthology, which does not show that the pathway is active here.
Only part of this genome's gene assignments is listed here.
Class: Metabolism > Amino acid metabolism

[Proline biosynthesis, glutamate => proline (module M00015, complete in this genome)]
1. L-Glutamate => L-Glutamyl 5-phosphate. ATP + L-Glutamate <=> ADP + L-Glutamyl 5-phosphate (R00239, EC 2.7.2.11). Catalysed by glutamate 5-kinase: proB (GJQ69_09445).
2. L-Glutamyl 5-phosphate => L-Glutamate 5-semialdehyde. Reaction R03313.
3. L-Glutamate 5-semialdehyde <=> (S)-1-Pyrroline-5-carboxylate. L-Glutamate 5-semialdehyde <=> (S)-1-Pyrroline-5-carboxylate + H2O (R03314). Non-enzymatic.
4. (S)-1-Pyrroline-5-carboxylate <=> L-Proline. L-Proline + NADP+ <=> (S)-1-Pyrroline-5-carboxylate + NADPH + H+ (R01251, EC 1.5.1.2). Catalysed by pyrroline-5-carboxylate reductase: proC (GJQ69_07795).

[Further reactions]
(S)-1-Pyrroline-5-carboxylate <=> L-Proline. L-Proline + NAD+ <=> (S)-1-Pyrroline-5-carboxylate + NADH + H+ (R01248, EC 1.5.1.2). Catalysed by pyrroline-5-carboxylate reductase: proC.
L-1-Pyrroline-3-hydroxy-5-carboxylate => Hydroxyproline. Hydroxyproline + NAD+ <=> L-1-Pyrroline-3-hydroxy-5-carboxylate + NADH + H+ (R03291, EC 1.5.1.2). Catalysed by pyrroline-5-carboxylate reductase: proC.
L-1-Pyrroline-3-hydroxy-5-carboxylate => Hydroxyproline. Hydroxyproline + NADP+ <=> L-1-Pyrroline-3-hydroxy-5-carboxylate + NADPH + H+ (R03293, EC 1.5.1.2). Catalysed by pyrroline-5-carboxylate reductase: proC.

[Modules complete in this genome]
Proline biosynthesis, glutamate => proline (M00015)
